One subsystem of Path2Models BMID000000142116, a genome-scale metabolic model of Thermoanaerobacterium saccharolyticum (strain DSM 8691 / JW/SL-YS485): 40 reactions and 44 genes.
The model assigns no subsystems; reactions are grouped by the KEGG pathway of their KEGG reaction, so a group may be only a fragment of its pathway. Arrows are two-way because the pipeline did not curate directions.

reaction | equation | compartment | EC | gene rule | PMID
D-fructose-1,6-bisphosphate D-glyceraldehyde-3-phosphate-lyase (glycerone-phosphate-forming) | D-fructofuranose 1,6-bisphosphate(4-) ⇌ D-glyceraldehyde 3-phosphate + glycerone phosphate | intracellular | 4.1.2.13 | Tsac_0328 or Tsac_2313 | -
D-glyceraldehyde-3-phosphate:NAD+ oxidoreductase (phosphorylating) | H(+) + NADH(2-) + 3-phosphonato-D-glyceroyl phosphate(4-) ⇌ D-glyceraldehyde 3-phosphate + NAD(+) + phosphate | intracellular | 1.2.1.12, 1.2.1.13, 1.2.1.59 | Tsac_2486 | -
D-glyceraldehyde-3-phosphate aldose-ketose-isomerase | glycerone phosphate ⇌ D-glyceraldehyde 3-phosphate | intracellular | 5.3.1.1 | Tsac_2312 or Tsac_2484 | -
D-glyceraldehyde-3-phosphate:NADP+ oxidoreductase (phosphorylating) | H(+) + 3-phosphonato-D-glyceroyl phosphate(4-) + NADPH ⇌ NADP(+) + D-glyceraldehyde 3-phosphate + phosphate | intracellular | 1.2.1.13, 1.2.1.59 | Tsac_2486 | -
Ethanol:NADP+ oxidoreductase | H(+) + NADPH + acetaldehyde ⇌ ethanol + NADP(+) | intracellular | 1.1.1.1, 1.1.1.184, 1.1.1.191, 1.1.1.2, 1.1.1.21, 1.1.1.215, 1.1.1.263, 1.1.1.265, 1.1.1.283, 1.1.1.71, 1.1.1.72, 1.1.1.79, 1.1.1.91 | Tsac_0416 | -
ethanol:NAD+ oxidoreductase | H(+) + NADH(2-) + acetaldehyde ⇌ ethanol + NAD(+) | intracellular | 1.1.1.1, 1.1.1.6, 1.1.1.71, 1.1.1.78 | Tsac_0416 | -
ethanol:cytochrome c oxidoreductase | 2 H(+) + 2 ferrocytochrome c + acetaldehyde ⇌ 2 ferricytochrome c + ethanol | intracellular | 1.1.2.8 | Tsac_0416 | -
ethanol:cytochrome c oxidoreductase | 2 H(+) + 2 a reduced cytochrome cL + acetaldehyde ⇌ ethanol + 2 Cytochrome cL | intracellular | 1.1.2.7 | Tsac_0416 | -
(S)-Lactate:NAD+ oxidoreductase | H(+) + NADH(2-) + pyruvate ⇌ (S)-lactate + NAD(+) | intracellular | 1.1.1.27 | Tsac_0179 | -
enzyme N6-(dihydrolipoyl)lysine:NAD+ oxidoreductase | H(+) + NADH(2-) + Enzyme N6-(lipoyl)lysine ⇌ dihydrolipoylprotein + NAD(+) | intracellular | 1.8.1.4 | Tsac_2347 or Tsac_0380 or Tsac_0381 or Tsac_1064 or Tsac_1065 or Tsac_1066 or Tsac_1067 or Tsac_2160 or Tsac_2161 or Tsac_2162 or Tsac_2163 or Tsac_2177 or Tsac_2178 or Tsac_2179 or Tsac_2180 | -
acetyl-CoA:enzyme N6-(dihydrolipoyl)lysine S-acetyltransferase | dihydrolipoylprotein + acetyl-CoA(4-) ⇌ CoA + [Dihydrolipoyllysine-residue acetyltransferase] S-acetyldihydrolipoyllysine | intracellular | 2.3.1.12 | Tsac_2347 | -
R03270 | H(+) + [Dihydrolipoyllysine-residue acetyltransferase] S-acetyldihydrolipoyllysine + Thiamine diphosphate ⇌ 2-Hydroxyethyl-ThPP + Enzyme N6-(lipoyl)lysine | intracellular | 1.2.4.1 | Tsac_2347 | -
pyruvate:thiamin diphosphate acetaldehydetransferase (decarboxylating) | H(+) + H(+) + pyruvate + Thiamine diphosphate ⇌ CO(2) + 2-Hydroxyethyl-ThPP | intracellular | 1.2.4.1, 2.2.1.6, 4.1.1.1 | Tsac_0563 or Tsac_0570 or Tsac_2347 | -
ATP:oxaloacetate carboxy-lyase (transphosphorylating;phosphoenolpyruvate-forming) | CO(2) + ADP + phosphoenolpyruvate ⇌ ATP + oxaloacetate | intracellular | 4.1.1.49 | Tsac_2170 | -
GTP:oxaloacetate carboxy-lyase (adding GTP;phosphoenolpyruvate-forming) | H(+) + oxaloacetate + GTP ⇌ CO(2) + GDP(2-) + phosphoenolpyruvate | intracellular | 4.1.1.32 | Tsac_2170 | -
pyruvate:ferredoxin 2-oxidoreductase (CoA-acetylating) | H(+) + CO(2) + reduced ferredoxin + acetyl-CoA(4-) ⇌ CoA + oxidized ferredoxin + pyruvate | intracellular | 1.2.7.-, 1.2.7.1 | Tsac_0628 or Tsac_2347 or Tsac_0046 or Tsac_0915 | -
ATP:pyruvate 2-O-phosphotransferase | pyruvate + ATP ⇌ H(+) + ADP + phosphoenolpyruvate | intracellular | 2.7.1.40 | Tsac_1363 or Tsac_1482 | -
2-phospho-D-glycerate hydro-lyase (phosphoenolpyruvate-forming) | H2O + phosphoenolpyruvate ⇌ 2-phospho-D-glycerate | intracellular | 4.2.1.11 | Tsac_2482 | -
2-Phospho-D-glycerate 2,3-phosphomutase | 3-phospho-D-glycerate ⇌ 2-phospho-D-glycerate | intracellular | 5.4.2.1, 5.4.2.4 | Tsac_1880 or Tsac_2483 | -
ITP:oxaloacetate carboxy-lyase (adding ITP; phosphoenolpyruvate-forming) | H(+) + CO(2) + phosphoenolpyruvate + IDP ⇌ ITP(3-) + oxaloacetate | intracellular | 4.1.1.32, 4.1.1.49 | Tsac_2170 | -
ATP:D-fructose-6-phosphate 1-phosphotransferase | H(+) + D-fructofuranose 1,6-bisphosphate(4-) + ADP ⇌ ATP + beta-D-fructofuranose 6-phosphate(2-) | intracellular | 2.7.1.11 | Tsac_1362 | -
alpha-D-Glucose 6-phosphate ketol-isomerase | beta-D-fructofuranose 6-phosphate(2-) ⇌ alpha-D-glucose 6-phosphate(2-) | intracellular | 5.3.1.9 | Tsac_1393 | -
Protein-N(pai)-phosphohistidine:sugar N(pai)-phosphotransferase | 2 H(+) + alpha-D-glucose 6-phosphate(2-) + Protein histidine ⇌ D-glucopyranose + Protein N(pi)-phospho-L-histidine | intracellular | 2.7.1.69 | Tsac_0031 or Tsac_0108 | -
Protein-N(pai)-phosphohistidine:sugar N(pai)-phosphotransferase | 2 H(+) + arbutin 6-phosphate + Protein histidine ⇌ hydroquinone O-beta-D-glucopyranoside + Protein N(pi)-phospho-L-histidine | intracellular | 2.7.1.69 | Tsac_0031 or Tsac_0108 | -
Protein-N(pai)-phosphohistidine:sugar N(pai)-phosphotransferase | 2 H(+) + salicin-6-phosphate + Protein histidine ⇌ salicin + Protein N(pi)-phospho-L-histidine | intracellular | 2.7.1.69 | Tsac_0031 or Tsac_0108 | -
alpha-D-Glucose 1-phosphate 1,6-phosphomutase | alpha-D-glucose 6-phosphate(2-) ⇌ alpha-D-glucose 1-phosphate(2-) | intracellular | 5.4.2.10, 5.4.2.2, 5.4.2.5, 5.4.2.6, 5.4.2.8 | Tsac_1474 | -
alpha-D-Glucose 6-phosphate ketol-isomerase | alpha-D-glucose 6-phosphate(2-) ⇌ beta-D-glucose 6-phosphate(2-) | intracellular | 5.1.3.15, 5.3.1.9 | Tsac_1393 | -
D-glucose-6-phosphate aldose-ketose-isomerase | beta-D-fructofuranose 6-phosphate(2-) ⇌ beta-D-glucose 6-phosphate(2-) | intracellular | 5.3.1.9 | Tsac_1393 | -
ATP:beta-D-glucose 6-phosphotransferase | H(+) + beta-D-glucose 6-phosphate(2-) + ADP ⇌ beta-D-glucose + ATP | intracellular | 2.7.1.1, 2.7.1.2 | Tsac_0634 or Tsac_1255 or Tsac_2297 | -
Polyphosphate:D-glucose 6-phosphotransferase | beta-D-glucose + an oligophosphate ⇌ an oligophosphate + beta-D-glucose 6-phosphate(2-) | intracellular | 2.7.1.63 | Tsac_0634 or Tsac_1255 or Tsac_2297 | -
Polyphosphate:D-glucose 6-phosphotransferase | an oligophosphate + alpha-D-glucose ⇌ an oligophosphate + alpha-D-glucose 6-phosphate(2-) | intracellular | 2.7.1.63 | Tsac_0634 or Tsac_1255 or Tsac_2297 | -
ATP:alpha-D-glucose 6-phosphotransferase | H(+) + alpha-D-glucose 6-phosphate(2-) + ADP ⇌ ATP + alpha-D-glucose | intracellular | 2.7.1.1, 2.7.1.2 | Tsac_0634 or Tsac_1255 or Tsac_2297 | -
alpha-D-Glucose 6-phosphate phosphohydrolase | H2O + alpha-D-glucose 6-phosphate(2-) ⇌ phosphate + alpha-D-glucose | intracellular | 3.1.3.9 | Tsac_0634 or Tsac_1255 or Tsac_2297 | -
ADP:D-glucose 6-phosphotransferase | H(+) + AMP + alpha-D-glucose 6-phosphate(2-) ⇌ ADP + alpha-D-glucose | intracellular | 2.7.1.147 | Tsac_0634 or Tsac_1255 or Tsac_2297 | -
Arbutin 6-phosphate glucohydrolase | H2O + arbutin 6-phosphate ⇌ hydroquinone + beta-D-glucose 6-phosphate(2-) | intracellular | 3.2.1.86 | Tsac_0110 or Tsac_1269 | -
Salicin 6-phosphate glucohydrolase | H2O + salicin-6-phosphate ⇌ salicyl alcohol + beta-D-glucose 6-phosphate(2-) | intracellular | 3.2.1.86 | Tsac_0110 or Tsac_1269 | -
ADP:D-glucose 6-phosphotransferase | H(+) + AMP + beta-D-glucose 6-phosphate(2-) ⇌ beta-D-glucose + ADP | intracellular | 2.7.1.147 | Tsac_0634 or Tsac_1255 or Tsac_2297 | -
D-Fructose-1,6-bisphosphate 1-phosphohydrolase | H2O + D-fructofuranose 1,6-bisphosphate(4-) ⇌ beta-D-fructofuranose 6-phosphate(2-) + phosphate | intracellular | 3.1.3.11 | Tsac_1362 | -
ADP:D-fructose-6-phosphate 1-phosphotransferase | H(+) + AMP + D-fructofuranose 1,6-bisphosphate(4-) ⇌ ADP + beta-D-fructofuranose 6-phosphate(2-) | intracellular | 2.7.1.146 | Tsac_1362 | -
ATP:3-phospho-D-glycerate 1-phosphotransferase | 3-phosphonato-D-glyceroyl phosphate(4-) + ADP ⇌ 3-phospho-D-glycerate + ATP | intracellular | 2.7.2.3 | Tsac_2485 | -

Genes: Tsac_0328, Tsac_2313, Tsac_0416, Tsac_0179, Tsac_1363, Tsac_1482, Tsac_2482, Tsac_1880, Tsac_2483, Tsac_2486, Tsac_2312, Tsac_2484, Tsac_1362, Tsac_0031, Tsac_0108, Tsac_1393, Tsac_1474, Tsac_0634, Tsac_1255, Tsac_2297, Tsac_2347, Tsac_0380, Tsac_0381, Tsac_1064, Tsac_1065, Tsac_1066, Tsac_1067, Tsac_2160, Tsac_2161, Tsac_2162, Tsac_2163, Tsac_2177, Tsac_2178, Tsac_2179, Tsac_2180, Tsac_2485, Tsac_0110, Tsac_1269, Tsac_2170, Tsac_0563, Tsac_0570, Tsac_0628, Tsac_0046, Tsac_0915

Subsystem: Glycolysis / Gluconeogenesis